Pathway: Tryptophan metabolism - Trinickia caryophylli
KEGG pathway tcar00380
Organism: Trinickia caryophylli (Prokaryotes > Bacteria > Betaproteobacteria > Trinickia)
Genes are placed on KEGG's reference pathway by orthology. The organism may not use every step.
Class: Metabolism > Amino acid metabolism

## Reactions
* L-Tryptophan => L-Formylkynurenine. L-Tryptophan + Oxygen <=> L-Formylkynurenine (R00678, EC 1.13.11.11). Catalysed by tryptophan 2,3-dioxygenase: kynA (U0034_13645).
* L-Formylkynurenine => L-Kynurenine. L-Formylkynurenine + H2O <=> Formate + L-Kynurenine (R01959, EC 3.5.1.9). Catalysed by arylformamidase: kynB (U0034_13655).
* 3-Hydroxy-L-kynurenine => 3-Hydroxyanthranilate. 3-Hydroxy-L-kynurenine + H2O <=> 3-Hydroxyanthranilate + L-Alanine (R02668, EC 3.7.1.3). Catalysed by kynureninase: kynU (U0034_13650).
* 3-Hydroxyanthranilate => Cinnavalininate. 2 3-Hydroxyanthranilate + 4 Oxygen <=> Cinnavalininate + 2 Superoxide + 2 Hydrogen peroxide + 2 H+ (R02670, EC 1.11.1.21, 1.11.1.6). Catalysed by catalase: U0034_06145; catalase-peroxidase: katG (U0034_25995), katG (U0034_22775).
* Indole-3-acetaldehyde => Indole-3-acetate. Indole-3-acetaldehyde + NAD+ + H2O <=> Indole-3-acetate + NADH + H+ (R02678, EC 1.2.1.3). Catalysed by aldehyde dehydrogenase (NAD+): U0034_01545, U0034_02410, U0034_10925, U0034_12345, U0034_12840, U0034_14575, U0034_14935, U0034_21350, U0034_00205.
* L-Tryptophan => (Indol-3-yl)acetamide. L-Tryptophan + Oxygen <=> (Indol-3-yl)acetamide + CO2 + H2O (R00679, EC 1.13.12.3). Catalysed by tryptophan 2-monooxygenase: U0034_27725.
* (Indol-3-yl)acetamide => Indole-3-acetate. (Indol-3-yl)acetamide + H2O <=> Indole-3-acetate + Ammonia (R03096, EC 3.5.1.4). Catalysed by amidase: U0034_04780, U0034_11805, U0034_21645.
* 3-Indoleacetonitrile => Indole-3-acetate. 3-Indoleacetonitrile + 2 H2O <=> Indole-3-acetate + Ammonia (R03093, EC 3.5.5.1). Catalysed by nitrilase: U0034_03700.
* L-Formylkynurenine => Formylanthranilate. L-Formylkynurenine + H2O <=> Formylanthranilate + L-Alanine (R03936, EC 3.7.1.3). Catalysed by kynureninase: kynU.
* Formylanthranilate => Anthranilate. Formylanthranilate + H2O <=> Formate + Anthranilate (R00988, EC 3.5.1.9). Catalysed by arylformamidase: kynB.
* L-Kynurenine => Anthranilate. L-Kynurenine + H2O <=> Anthranilate + L-Alanine (R00987, EC 3.7.1.3). Catalysed by kynureninase: kynU.
* 3-Hydroxykynurenamine => 4,8-Dihydroxyquinoline. 3-Hydroxykynurenamine + Oxygen <=> 4,8-Dihydroxyquinoline + Ammonia + Hydrogen peroxide (R04907, EC 1.4.3.4). Catalysed by monoamine oxidase: U0034_21900.
* 2-Oxoadipate => Glutaryl-CoA. 2-Oxoadipate + CoA + NAD+ <=> Glutaryl-CoA + CO2 + NADH + H+ (R01933, EC 1.2.1.-). Catalysed by dihydrolipoyl dehydrogenase: lpdA (U0034_02850), lpdA (U0034_18255); 2-oxoglutarate dehydrogenase E2 component (dihydrolipoamide succinyltransferase): odhB (U0034_18250).
* Glutaryl-CoA => Crotonoyl-CoA. Glutaryl-CoA + Electron-transferring flavoprotein <=> Crotonoyl-CoA + Reduced electron-transferring flavoprotein + CO2 (R02488, EC 1.3.8.6). Catalysed by glutaryl-CoA dehydrogenase: U0034_05485.
* Crotonoyl-CoA => (S)-3-Hydroxybutanoyl-CoA. (S)-3-Hydroxybutanoyl-CoA <=> Crotonoyl-CoA + H2O (R03026, EC 4.2.1.17). Catalysed by enoyl-CoA hydratase: U0034_07040.
* Acetoacetyl-CoA => Acetyl-CoA. 2 Acetyl-CoA <=> CoA + Acetoacetyl-CoA (R00238, EC 2.3.1.9). Catalysed by acetyl-CoA C-acetyltransferase: U0034_00135, bktB (U0034_00160), U0034_11545, U0034_19050, U0034_20015.
* 5-Hydroxy-N-formylkynurenine => 5-Hydroxykynurenine. 5-Hydroxy-N-formylkynurenine + H2O <=> 5-Hydroxykynurenine + Formate (R04911, EC 3.5.1.9). Catalysed by arylformamidase: kynB.
* 5-Hydroxykynurenamine => 4,6-Dihydroxyquinoline. 5-Hydroxykynurenamine + H2O + Oxygen <=> 4,6-Dihydroxyquinoline + Ammonia + Hydrogen peroxide + H2O (R04908, EC 1.4.3.4). Catalysed by monoamine oxidase: U0034_21900.
* Serotonin => 5-Hydroxyindoleacetaldehyde. Serotonin + H2O + Oxygen <=> 5-Hydroxyindoleacetaldehyde + Ammonia + Hydrogen peroxide (R02908, EC 1.4.3.4). Catalysed by monoamine oxidase: U0034_21900.
* 5-Hydroxyindoleacetaldehyde => 5-Hydroxyindoleacetate. 5-Hydroxyindoleacetaldehyde + NAD+ + H2O <=> 5-Hydroxyindoleacetate + H+ + NADH (R04903, EC 1.2.1.3). Catalysed by aldehyde dehydrogenase (NAD+): U0034_01545, U0034_02410, U0034_10925, U0034_12345, U0034_12840, U0034_14575, U0034_14935, U0034_21350, U0034_00205.
* Tryptamine => Indole-3-acetaldehyde. Tryptamine + H2O + Oxygen <=> Indole-3-acetaldehyde + Ammonia + Hydrogen peroxide (R02173, EC 1.4.3.4). Catalysed by monoamine oxidase: U0034_21900.
